EMBL GEMs Arthrobacter rhombi B Ar 00 02: Transport, Outer Membrane Porin
Organism: Arthrobacter rhombi B Ar 00 02
37 reactions and 2 genes.
The model file names no subsystems; reactions are grouped by the subsystem or pathway that their identifiers have in BiGG, VMH, KEGG or MetaCyc, so a group may be only a fragment of its pathway.

- 3 Hydroxyphenylacetic acid [extracellular space] <=> 3 Hydroxyphenylacetic acid [periplasm]. 3 hydroxyphenylacetic acid transport via diffusion extracellular to periplasm, encoded by WP_086996567.1.
- L-alanine-D-glutamate-meso-2,6-diaminoheptanedioate [extracellular space] <=> L-alanine-D-glutamate-meso-2,6-diaminoheptanedioate [periplasm]. LalaDgluMdap (tripeptide) transport via diffusion (extracellular to periplasm), no gene assigned.
- Acetoacetate [extracellular space] <=> Acetoacetate [periplasm]. Acetoacetate transport via diffusion (extracellular to periplasm), no gene assigned.
- Adenine [extracellular space] <=> Adenine [periplasm]. Adenine transport via diffusion (extracellular to periplasm), no gene assigned.
- N-Acetyl-D-glucosamine(anhydrous)N-Acetylmuramic acid [extracellular space] <=> N-Acetyl-D-glucosamine(anhydrous)N-Acetylmuramic acid [periplasm]. GlcNAc-anhMurNAc transport via diffusion (extracellular to periplasm), no gene assigned.
- L-Arabinose [extracellular space] <=> L-Arabinose [periplasm]. L-arabinose transport via diffusion (extracellular to periplasm), no gene assigned.
- Arsenite [extracellular space] <=> Arsenite [periplasm]. Arsenite transport via diffusion (extracellular to periplasm), no gene assigned.
- Cadmium [extracellular space] <=> Cadmium [periplasm]. Cadmium (Cd+2) transport via diffusion (extracellular to periplasm), no gene assigned.
- Cys-Gly [extracellular space] <=> Cys-Gly [periplasm]. L-Cysteinylglycine transport via diffusion (extracellular to periplasm), no gene assigned.
- Choline [extracellular space] <=> Choline [periplasm]. Choline transport via diffusion (extracellular to periplasm), no gene assigned.
- Citrate [extracellular space] <=> Citrate [periplasm]. Citrate transport via diffusion (extracellular to periplasm), no gene assigned.
- Co2+ [extracellular space] <=> Co2+ [periplasm]. Cobalt (Co+2) transport via diffusion (extracellular to periplasm), no gene assigned.
- Cu2+ [extracellular space] <=> Cu2+ [periplasm]. Copper (Cu+2) transport via diffusion (extracellular to periplasm), no gene assigned.
- L-Cysteine [extracellular space] <=> L-Cysteine [periplasm]. L-cysteine transport via diffusion (extracellular to periplasm), no gene assigned.
- D-Alanine [extracellular space] <=> D-Alanine [periplasm]. D-Alanine transport via diffusion (extracellular to periplasm), no gene assigned.
- D Arabinose [extracellular space] <=> D Arabinose [periplasm]. D-arabinose transport via diffusion (extracellular to periplasm), encoded by WP_086996567.1.
- Decanoate (n-C10:0) [extracellular space] <=> Decanoate (n-C10:0) [periplasm]. Decanoate transport via diffusion (extracellular to periplasm), no gene assigned.
- Fe2+ [extracellular space] <=> Fe2+ [periplasm]. Iron (II) transport via diffusion (extracellular to periplasm), no gene assigned.
- Sn-Glycero-3-phosphoethanolamine [extracellular space] <=> Sn-Glycero-3-phosphoethanolamine [periplasm]. Glycero-3-phosphoethanolamine transport via diffusion (extracellular to periplasm), no gene assigned.
- D-Glucose [extracellular space] <=> D-Glucose [periplasm]. Glucose transport via diffusion (extracellular to periplasm), no gene assigned.
- Glycine betaine [extracellular space] <=> Glycine betaine [periplasm]. Glycine betaine transport via diffusion (extracellular to periplasm), no gene assigned.
- H2O [extracellular space] <=> H2O [periplasm]. H2O transport via diffusion (extracellular to periplasm), encoded by WP_086995612.1 (can also be spontaneous).
- Hg2+ [extracellular space] <=> Hg2+ [periplasm]. Mercury (Hg+2) transport via diffusion (extracellular to periplasm), no gene assigned.
- Isocitrate [extracellular space] <=> Isocitrate [periplasm]. Citrate transport via diffusion extracellular to periplasm, no gene assigned.
- Magnesium [extracellular space] <=> Magnesium [periplasm]. Magnesium (Mg+2) transport via diffusion (extracellular to periplasm), no gene assigned.
- Ammonium [extracellular space] <=> Ammonium [periplasm]. Ammonia transport via diffusion (extracellular to periplasm), spontaneous (no gene).
- Nickel [extracellular space] <=> Nickel [periplasm]. Nickel transport via diffusion (extracellular to periplasm), no gene assigned.
- Octanoate (n-C8:0) [extracellular space] <=> Octanoate (n-C8:0) [periplasm]. Octanoate transport via diffusion (extracellular to periplasm), no gene assigned.
- L-Prolinylglycine [extracellular space] <=> L-Prolinylglycine [periplasm]. L-Prolinylglycine transport via diffusion (extracellular to periplasm), no gene assigned.
- Putrescine [extracellular space] <=> Putrescine [periplasm]. Putrescine transport via diffusion (extracellular to periplasm), no gene assigned.
- Raffinose [extracellular space] <=> Raffinose [periplasm]. Raffinose transport transport via diffusion extracellular to periplasm, encoded by WP_086996567.1.
- Shikimate [extracellular space] <=> Shikimate [periplasm]. Shikimate transport via diffusion (extracellular to periplasm), no gene assigned.
- D-tartrate [extracellular space] <=> D-tartrate [periplasm]. D-tartrate transport via diffusion (extracellular to periplasm), no gene assigned.
- Taurine [extracellular space] <=> Taurine [periplasm]. Taurine transport via diffusion (extracellular to periplasm), no gene assigned.
- L-Threonine [extracellular space] <=> L-Threonine [periplasm]. L-threonine transport via diffusion (extracellular to periplasm), no gene assigned.
- UMP [extracellular space] <=> UMP [periplasm]. UMP transport via diffusion (extracellular to periplasm), no gene assigned.
- Uracil [extracellular space] <=> Uracil [periplasm]. Uracil transport via diffusion (extracellular to periplasm), no gene assigned.